One subsystem of EMBL GEMs Gilliamella apicola wkB1, a genome-scale metabolic model of Gilliamella apicola wkB1: 106 reactions and 98 genes.
The model file names no subsystems; reactions are grouped by the subsystem or pathway that their identifiers have in BiGG, VMH, KEGG or MetaCyc, so a group may be only a fragment of its pathway.

reaction | equation | compartment | EC | gene rule | PMID
5-dehydro-D-gluconate reductase | 5-Dehydro-D-gluconate + H+ + NADPH <=> D-Gluconate + NADP+ | cytosol | 1.1.1.69 | GAPWK_RS00050 | -
Gluconokinase | ATP + D-Gluconate => 6-Phospho-D-gluconate + ADP + H+ | cytosol | 2.7.1.12 | GAPWK_RS00895 | -
Arabinose-5-phosphate isomerase | D-Ribulose 5-phosphate <=> D-Arabinose 5-phosphate | cytosol | 5.3.1.13 | gutQ | -
Arbutin 6-phosphate glucohydrolase | Arbutin 6-phosphate + H2O => D-Glucose 6-phosphate + Hydroquinone | cytosol | 3.2.1.86 | GAPWK_RS03790 or GAPWK_RS08645 | -
Phosphoglucomutase | D-Glucose 1-phosphate <=> D-Glucose 6-phosphate | cytosol | 5.4.2.5 | pgm | -
N-acetylmuramate 6-phosphate hydrolase | N-acetylmuramate 6-phosphate + H2O => N-Acetyl-D-glucosamine 6-phosphate + D-Lactate | cytosol | 4.2.1.126 | murQ | -
N-acetylglucosamine-6-phosphate deacetylase | N-Acetyl-D-glucosamine 6-phosphate + H2O => Acetate + D-Glucosamine 6-phosphate | cytosol | 3.5.1.25 | nagA | -
Glucosamine-6-phosphate deaminase | D-Glucosamine 6-phosphate + H2O => D-Fructose 6-phosphate + Ammonium | cytosol | 3.5.99.6 | nagB | -
Allulose 6-phosphate epimerase | Allulose 6-phosphate <=> D-Fructose 6-phosphate | cytosol | 5.1.3, 5.1.3.- | alsE | -
D-fructose 6-phosphate phosphatase | D-Fructose 6-phosphate + H2O => D-Fructose + Phosphate | cytosol | - | GAPWK_RS00010 | -
Hexokinase (D-fructose:ATP) | ATP + D-Fructose => ADP + D-Fructose 6-phosphate + H+ | cytosol | 2.7.1.4 | GAPWK_RS02445 or GAPWK_RS07195 or scrK or GAPWK_RS13960 | -
Mannitol-1-phosphate 5-dehydrogenase | D-Mannitol 1-phosphate + NAD+ <=> D-Fructose 6-phosphate + H+ + NADH | cytosol | 1.1.1.17 | GAPWK_RS03045 | -
Mannose-6-phosphate isomerase | D-Mannose 6-phosphate <=> D-Fructose 6-phosphate | cytosol | 5.3.1.8 | manA | -
Sorbitol-6-phosphate dehydrogenase | NAD+ + D-Sorbitol 6-phosphate <=> D-Fructose 6-phosphate + H+ + NADH | cytosol | 1.1.1.140 | srlD | -
Xylose isomerase | D-Glucose <=> D-Fructose | cytosol | 5.3.1.5 | xylA | -
N-acetylmannosamine 6-phosphate epimerase | N-Acetyl-D-mannosamine 6-phosphate <=> N-Acetyl-D-glucosamine 6-phosphate | cytosol | 5.1.3.9 | - | -
N-Acetylneuraminate lyase | N-Acetylneuraminate => N-Acetyl-D-mannosamine + Pyruvate | cytosol | 4.1.3.3 | - | -
N-acetyl-D-mannosamine kinase | N-Acetyl-D-mannosamine + ATP => N-Acetyl-D-mannosamine 6-phosphate + ADP + H+ | cytosol | 2.7.1.60 | - | -
Alcohol dehydrogenase (glycerol) | D-Glyceraldehyde + H+ + NADH <=> Glycerol + NAD+ | cytosol | 1.1.1.72 | GAPWK_RS12460 | -
Glycerol dehydrogenase | Glycerol + NAD+ => Dihydroxyacetone + H+ + NADH | cytosol | 1.1.1.6 | GAPWK_RS07760 | -
Dihydroxyacetone phosphotransferase | Dihydroxyacetone + Phosphoenolpyruvate => Dihydroxyacetone phosphate + Pyruvate | cytosol | 2.7.1.121 | WP_025315670.1 and dhaL and dhaK and ptsH and ptsI | -
Glycerol-3-phosphate dehydrogenase (NADP) | Glycerol 3-phosphate + NADP+ <=> Dihydroxyacetone phosphate + H+ + NADPH | cytosol | 1.1.1.94 | gpsA | -
Rhamnulose-1-phosphate aldolase | L-Rhamnulose 1-phosphate <=> Dihydroxyacetone phosphate + L-Lactaldehyde | cytosol | 4.1.2.19 | WP_038518589.1 | -
Tagatose-bisphosphate aldolase | D-Tagatose 1,6-biphosphate <=> Dihydroxyacetone phosphate + Glyceraldehyde 3-phosphate | cytosol | 4.1.2.40 | GAPWK_RS01800 | -
Lactaldehyde dehydrogenase | H2O + L-Lactaldehyde + NAD+ => 2 H+ + L-Lactate + NADH | cytosol | 1.2.1.22 | adhE | -
Lacaldehyde reductase (S-propane-1,2-diol forming) | H+ + L-Lactaldehyde + NADH <=> (S)-Propane-1,2-diol + NAD+ | cytosol | 1.1.1.77 | fucO | -
Alcohol dehydrogenase (butanol) | NAD+ + Butanol <=> Butanal + H+ + NADH | cytosol | 1.1.1, 1.1.1.- | GAPWK_RS12460 | -
Allose kinase | D-Allose + ATP => ADP + D-Allose 6-phosphate + H+ | cytosol | 2.7.1.55 | - | -
Allose 6-phosphate isomerase | D-Allose 6-phosphate <=> Allulose 6-phosphate | cytosol | 5.3.1.6 | GAPWK_RS11150 | -
Allantoate amidohydrolase | Allantoate + 2 H+ + 2 H2O => CO2 + 2 Ammonium + (-)-Ureidoglycolate | cytosol | 3.5.3.9 | WP_038517425.1 | -
Altronate hydrolase | D-Altronate => 2-Dehydro-3-deoxy-D-gluconate + H2O | cytosol | 4.2.1.7 | GAPWK_RS11280 or GAPWK_RS11290 or GAPWK_RS12470 | -
2-dehydro-3-deoxygluconokinase | 2-Dehydro-3-deoxy-D-gluconate + ATP => 2-Dehydro-3-deoxy-D-gluconate 6-phosphate + ADP + H+ | cytosol | 2.7.1.45 | kdgK | -
L-fucose isomerase | D Arabinose <=> D-Ribulose | cytosol | 5.3.1.3 | mutS | -
L-arabinose isomerase | L-Arabinose <=> L-Ribulose | cytosol | 5.3.1.4 | araA | -
L-ribulokinase (L-ribulose) | ATP + L-Ribulose => ADP + H+ + L-Ribulose 5-phosphate | cytosol | 2.7.1.16 | GAPWK_RS10010 | -
L-ribulose-phosphate 4-epimerase | L-Ribulose 5-phosphate <=> D-Xylulose 5-phosphate | cytosol | 5.1.3.4 | GAPWK_RS01905 or GAPWK_RS10025 or GAPWK_RS12030 | -
L-ascorbate 6-phosphate lactonase | L-ascorbate-6-phosphate + H2O => 3-keto-L-gulonate-6-phosphate + H+ | cytosol | 3.1.1.- | ulaG | -
3-keto-L-gulonate 6-phosphate decarboxylase | 3-keto-L-gulonate-6-phosphate + H+ => CO2 + L-Xylulose 5-phosphate | cytosol | 4.1.1.85 | GAPWK_RS12025 | -
L-xylulose 5-phosphate 3-epimerase | L-Xylulose 5-phosphate => L-Ribulose 5-phosphate | cytosol | 5.1.3.22 | WP_025316470.1 or GAPWK_RS12030 | -
6-phospho-beta-glucosidase | H2O + 6pgg c => D-Glucose 6-phosphate + D-Glucose | cytosol | - | GAPWK_RS08645 | -
3,5-cyclic-nucleotide phosphodiesterase | H2O + Cyclic diguanosine monophosphate => H+ + 5-Phosphoguanylyl(3->5)guanosine | cytosol | - | glnG or GAPWK_RS07670 | -
Cytidine hydrolase | Cytidine + H2O => Cytosine + D-Ribose | cytosol | 3.2.2.8 | uriH | -
Ribokinase | ATP + D-Ribose => ADP + H+ + Alpha-D-Ribose 5-phosphate | cytosol | 2.7.1.15 | GAPWK_RS01470 or rbsK or rbsK or WP_080692396.1 | -
Phosphopentomutase | Alpha-D-Ribose 1-phosphate <=> Alpha-D-Ribose 5-phosphate | cytosol | 5.4.2, 5.4.2.2, 5.4.2.7 | GAPWK_RS09365 | -
Ribose 5-phosphate phosphatase | H2O + Alpha-D-Ribose 5-phosphate => Phosphate + D-Ribose | cytosol | - | GAPWK_RS00010 | -
Diacetylchitobiose-6-phosphate hydrolase | Diacetylchitobiose-6-phosphate + H2O => N-Acetyl-D-glucosamine + N-Acetyl-D-glucosamine 6-phosphate | cytosol | - | - | -
Deoxyribokinase | ATP + Deoxyribose => 2-Deoxy-D-ribose 5-phosphate + ADP + H+ | cytosol | 2.7.1.15 | rbsK | -
Deoxyribose-phosphate aldolase | 2-Deoxy-D-ribose 5-phosphate => Acetaldehyde + Glyceraldehyde 3-phosphate | cytosol | 4.1.2.4 | deoC or deoC | -
Phosphopentomutase 2 (deoxyribose) | 2-Deoxy-D-ribose 1-phosphate <=> 2-Deoxy-D-ribose 5-phosphate | cytosol | 5.4.2.7 | GAPWK_RS09365 | -
Beta-fructofuranosidase | H2O + Sucrose 6-phosphate => D-Fructose + D-Glucose 6-phosphate | cytosol | 3.2.1.26 | GAPWK_RS13955 | -
Fructose-1-phosphate kinase | ATP + D-Fructose 1-phosphate => ADP + D-Fructose 1,6-bisphosphate + H+ | cytosol | 2.7.1.56 | fruK or pfkB | -
Glycerol-2-phosphate phosphatase | Glycerol 2-phosphate + H2O => Glycerol + Phosphate | cytosol | 3.1.3.19 | suhB | -
Glycerol-3-phosphatase | Glycerol 3-phosphate + H2O => Glycerol + Phosphate | cytosol | 3.1.3.21 | GAPWK_RS00010 or GAPWK_RS00935 | -
Galactarate dehydratase | D-Galactarate => 5-Dehydro-4-deoxy-D-glucarate + H2O | cytosol | 4.2.1.42 | garD or GAPWK_RS12470 | -
5-dehydro-4-deoxyglucarate aldolase | 5-Dehydro-4-deoxy-D-glucarate => 2-Hydroxy-3-oxopropanoate + Pyruvate | cytosol | 4.1.2.20 | garL | -
Tartronate semialdehyde reductase | 2-Hydroxy-3-oxopropanoate + H+ + NADH <=> (R)-Glycerate + NAD+ | cytosol | 1.1.1.60 | WP_025314624.1 | -
L-galactonate oxidoreductase | L-Galactonate + NAD+ => H+ + NADH + D-Tagaturonate | cytosol | 1.1.1. | GAPWK_RS11275 | -
Glucuronate isomerase (D-galacturonate) | D-Galacturonate <=> D-Tagaturonate | cytosol | 5.3.1.12 | uxaC | -
Tagaturonate reductase | D-Altronate + NAD+ <=> H+ + NADH + D-Tagaturonate | cytosol | 1.1.1.58 | GAPWK_RS11295 | -
Aldose-1-epimerase | Beta D-Galactose => D-Galactose | periplasm | 5.1.3.3 | galM | -
A-galactosidase (melibiose) | H2O + Melibiose => D-Galactose + D-Glucose | cytosol | 3.2.1.22 | GAPWK_RS10140 or GAPWK_RS11020 | -
Galactokinase | ATP + D-Galactose <=> ADP + Alpha-D-Galactose 1-phosphate + H+ | cytosol | 2.7.1.6 | galK | -
UDPglucose--hexose-1-phosphate uridylyltransferase | Alpha-D-Galactose 1-phosphate + UDPglucose <=> D-Glucose 1-phosphate + UDPgalactose | cytosol | 2.7.7.12 | galT | -
UDPglucose 4-epimerase | UDPglucose <=> UDPgalactose | cytosol | 5.1.3.2 | galE | -
Glucarate dehydratase | D-Glucarate => 5-Dehydro-4-deoxy-D-glucarate + H2O | cytosol | 4.2.1.40 | GAPWK_RS01990 or gudD | -
Galactitol-1-phosphate dehydrogenase | Galactitol 1-phosphate + NAD+ <=> H+ + NADH + D-Tagatose 6-phosphate | cytosol | 1.1.1.251, 1.1.1. | GAPWK_RS00915 or GAPWK_RS02765 | -
Phosphofructokinase | ATP + D-Tagatose 6-phosphate => ADP + H+ + D-Tagatose 1,6-biphosphate | cytosol | 2.7.1.56 | GAPWK_RS00925 or pfkA or fruK | -
Glucuronate isomerase (D-glucuronate) | D-Glucuronate <=> D-Fructuronate | cytosol | 5.3.1.12 | uxaC | -
Mannonate oxidoreductase | D-Mannonate + NAD+ <=> D-Fructuronate + H+ + NADH | cytosol | 1.1.1.57 | GAPWK_RS11030 or WP_038517069.1 | -
Ketoinositol reductase | Myo-Inositol + NADP+ <=> H+ + NADPH + 2-Inosose | cytosol | - | GAPWK_RS09625 | -
B-galactosidase | H2O + Lactose => D-Galactose + D-Glucose | cytosol | 3.2.1.23 | WP_025316066.1 or GAPWK_RS10155 | -
B-galactosidase | H2O + Lactose => D-Galactose + D-Glucose | periplasm | 3.2.1.23 | GAPWK_RS03535 or WP_025316066.1 | -
Lyxose isomerase | L-Lyxose => L-Xylulose | cytosol | 5.3.1.- | GAPWK_RS04110 | -
L-xylulokinase | ATP + L-Xylulose => ADP + H+ + L-Xylulose 5-phosphate | cytosol | 2.7.1.53 | GAPWK_RS10010 | -
2-O-alpha-mannosyl-6-phosphate-D-glycerate hydrolase | H2O + 2(alpha-D-Mannosyl-6-phosphate)-D-glycerate => (R)-Glycerate + D-Mannose 6-phosphate | cytosol | 3.2.1.170 | mngB | -
Mannose 6-phosphate phosphatase | H2O + D-Mannose 6-phosphate => D-Mannose + Phosphate | cytosol | - | GAPWK_RS00010 | -
Hexokinase (D-mannose:ATP) | ATP + D-Mannose => ADP + H+ + D-Mannose 6-phosphate | cytosol | 2.7.1.7 | - | -
D-mannonate hydrolyase | D-Mannonate => 2-Dehydro-3-deoxy-D-gluconate + H2O | cytosol | 4.2.1.8 | uxuA | -
2-Oxobutanoate formate lyase | 2-Oxobutanoate + CoA => Formate + Propanoyl-CoA | cytosol | 2.3.1.54 | grcA or (pflB and WP_038517784.1) or (grcA and pflB and WP_038517784.1) | -
Pyruvate synthase | 2-Oxobutanoate + CoA + Ferredoxin (oxidized form 4:2) <=> CO2 + H+ + Propanoyl-CoA + Ferredoxin (reduced form 4:2) | cytosol | - | - | -
Phosphate acetyltransferase | Phosphate + Propanoyl-CoA => CoA + Propanoyl phosphate | cytosol | 2.3.1.8 | pta | -
Propionate kinase | ADP + Propanoyl phosphate <=> ATP + Propionate (n-C3:0) | cytosol | 2.7.2.15 | - | -
Acetate-CoA ligase (ADP-forming) | ATP + CoA + Propionate (n-C3:0) => ADP + Phosphate + Propanoyl-CoA | cytosol | 6.2.1.13 | - | -
Phosphoglycolate phosphatase | 2-Phosphoglycolate + H2O => Glycolate + Phosphate | cytosol | 3.1.3.18 | GAPWK_RS10610 | -
L-rhamnose isomerase | L-Rhamnose <=> L-Rhamnulose | cytosol | 5.3.1.14 | GAPWK_RS04110 | -
Rhamnulokinase | ATP + L-Rhamnulose => ADP + H+ + L-Rhamnulose 1-phosphate | cytosol | 2.7.1.5 | rhaB | -
Sucrose hydrolyzing enzyme | H2O + Sucrose => D-Fructose + D-Glucose | cytosol | 3.2.1.48 | GAPWK_RS11380 or GAPWK_RS13955 | -
Trehalose-6-phosphate hydrolase | H2O + Alpha,alpha'-Trehalose 6-phosphate => D-Glucose 6-phosphate + D-Glucose | cytosol | 3.2.1.93 | treC | -
UDP-N-acetyl-D-galactosamine pyrophosphohydrolase (periplasm) | H2O + UDP-N-acetyl-D-galactosamine => N-Acetyl-D-galactosamine 1-phosphate + 2 H+ + UMP | periplasm | 3.6.1.45 | ushA | -
N-acetyl-D-galactosamine 1-phosphatase (periplasm) | N-Acetyl-D-galactosamine 1-phosphate + H2O => N-Acetyl-D-galactosamine + Phosphate | periplasm | 3.1.3.10 | - | -
UDP-N-acetyl-D-glucosamine pyrophosphohydrolase (periplasm) | H2O + UDP-N-acetyl-D-glucosamine => N-Acetyl-D-glucosamine 1-phosphate + 2 H+ + UMP | periplasm | 3.6.1.45 | ushA | -
UDPgalactose pyrophosphohydrolase | H2O + UDPgalactose => Alpha-D-Galactose 1-phosphate + 2 H+ + UMP | periplasm | 3.6.1.45 | ushA | -
D-galactose 1-phosphatase | Alpha-D-Galactose 1-phosphate + H2O => D-Galactose + Phosphate | periplasm | 3.1.3.94 | GAPWK_RS11075 | -
UDPglucose pyrophosphohydrolase | H2O + UDPglucose => D-Glucose 1-phosphate + 2 H+ + UMP | periplasm | 3.6.1.9 | ushA | -
UDP-D-glucuronate pyrophosphohydrolase (periplasm) | H2O + UDP-D-glucuronate => D-Glucuronate 1-phosphate + 2 H+ + UMP | periplasm | - | ushA | -
Uridine hydrolase | H2O + Uridine => D-Ribose + Uracil | cytosol | 3.2.2.3 | uriH | -
Xylose isomerase | D-Xylose <=> D-Xylulose | cytosol | 5.3.1.5 | xylA | -
Xylulokinase | ATP + D-Xylulose => ADP + H+ + D-Xylulose 5-phosphate | cytosol | 2.7.1.17 | GAPWK_RS02625 or GAPWK_RS10010 or xylB | -
Amylomaltase (maltotetraose) | Maltose + Maltotetraose => D-Glucose + Maltopentaose | cytosol | 2.4.1.25 | - | -
Amylomaltase (maltopentaose) | Maltose + Maltopentaose => D-Glucose + Maltohexaose | cytosol | 2.4.1.25 | - | -
Amylomaltase (maltohexaose) | Maltose + Maltohexaose => D-Glucose + Maltoheptaose | cytosol | 2.4.1.25 | - | -
Maltodextrin glucosidase (maltoheptaose) | H2O + Maltoheptaose => D-Glucose + Maltohexaose | cytosol | 3.2.1.20 | GAPWK_RS11020 | -
Maltodextrin glucosidase (maltohexaose) | H2O + Maltohexaose => D-Glucose + Maltopentaose | cytosol | 3.2.1.20 | GAPWK_RS11020 | -
Maltodextrin glucosidase (maltopentaose) | H2O + Maltopentaose => D-Glucose + Maltotetraose | cytosol | 3.2.1.74 | GAPWK_RS11020 | -
Maltodextrin glucosidase (maltotetraose) | H2O + Maltotetraose => D-Glucose + Maltotriose | cytosol | - | GAPWK_RS11020 | -
Maltodextrin glucosidase (maltotriose) | H2O + Maltotriose => D-Glucose + Maltose | cytosol | 3.2.1.20 | GAPWK_RS11020 | -

Subsystem: Alternate Carbon Metabolism